Organism: Paracoccus lutimaris. Proteins placed by automatic annotation (unreviewed entries).

Member: 4-hydroxybenzoate polyprenyltransferase (EC 2.5.1.39). Genes: ubiA (DFP89_12546, A0A368YGV6)
  all-trans-octaprenyl diphosphate + 4-hydroxybenzoate = 4-hydroxy-3-(all-trans-octaprenyl)benzoate + diphosphate [RHEA:27782]
Member: 2-methoxy-6-polyprenyl-1,4-benzoquinol methylase (EC 2.1.1.201); demethylmenaquinone methyltransferase (EC 2.1.1.163). Genes: ubiE (DFP89_10133, A0A368Z881)
  a 2-methoxy-6-(all-trans-polyprenyl)benzene-1,4-diol + S-adenosyl-L-methionine = a 5-methoxy-2-methyl-3-(all-trans-polyprenyl)benzene-1,4-diol + S-adenosyl-L-homocysteine + H(+) [RHEA:28286]
  a 2-demethylmenaquinol + S-adenosyl-L-methionine = a menaquinol + S-adenosyl-L-homocysteine + H(+) [RHEA:42640]
Member: 3-demethylubiquinol 3-O-methyltransferase (EC 2.1.1.64); 2-polyprenyl-6-hydroxyphenol methylase (EC 2.1.1.222). Genes: ubiG (DFP89_102118, A0A368Z8Q5)
  a 3-demethylubiquinol + S-adenosyl-L-methionine = a ubiquinol + S-adenosyl-L-homocysteine + H(+) [RHEA:44380]
  a 3-(all-trans-polyprenyl)benzene-1,2-diol + S-adenosyl-L-methionine = a 2-methoxy-6-(all-trans-polyprenyl)phenol + S-adenosyl-L-homocysteine + H(+) [RHEA:31411]
Other members. Genes: DFP89_1489 (A0A368YF06), DFP89_11145 (A0A368YRJ3), DFP89_10134 (A0A368Z829)

Pathway: ubiquinone biosynthesis (cofactor biosynthesis) in Paracoccus lutimaris.
